Carnitine shuttle (cytosolic) in Haemonchus contortus
Subsystem of Haecon_GEMv08 (haecon-GEM), a genome-scale metabolic model of Haemonchus contortus. It holds 57 reactions and 1 gene.

reaction | equation | compartment | EC | gene rule | PMID
Acetyl-CoA:carnitine O-acetyltransferase | CoA + O-acetylcarnitine ⇌ acetyl-CoA + L-carnitine | cytosol | - | V3C99_010763 | 14598172, 2351134, 6361812, 8132483
MAR00159 | butyryl-CoA + L-carnitine ⇌ CoA + O-butanoylcarnitine | cytosol | - | V3C99_010763 | 12133002, 4475632, 5810070
MAR02594 | CoA + O-propanoylcarnitine ⇌ L-carnitine + propanoyl-CoA | cytosol | - | V3C99_010763 | 12133002, 4475632, 5810070
palmitoyl-CoA:L-carnitine O-palmitoyltransferase | CoA + malonyl-carnitine ⇌ L-carnitine + malonyl-CoA | cytosol | - | V3C99_010763 | 1735445, 1988962, 2355017, 6361812, 7892212
MAR02602 | CoA + dodecanoylcarnitine ⇌ lauroyl-CoA + L-carnitine | cytosol | - | V3C99_010763 | 12828998, 9498103, 3955080
MAR02605 | CoA + tridecanoylcarnitine ⇌ L-carnitine + tridecanoyl-CoA | cytosol | - | V3C99_010763 | -
MAR02608 | CoA + tetradecanoylcarnitine ⇌ L-carnitine + myristoyl-CoA | cytosol | - | V3C99_010763 | -
MAR02611 | (9E)-tetradecenoyl-CoA + L-carnitine ⇌ CoA + tetradecenoylcarnitine(5) | cytosol | - | V3C99_010763 | -
MAR02614 | (7Z)-tetradecenoyl-CoA + L-carnitine ⇌ CoA + tetradecenoylcarnitine(7) | cytosol | - | V3C99_010763 | -
MAR02620 | 5-tetradecenoyl-CoA + L-carnitine ⇌ CoA + tetradecenoylcarnitine(9) | cytosol | - | V3C99_010763 | -
MAR02623 | CoA + pentadecanoylcarnitine ⇌ L-carnitine + pentadecanoyl-CoA | cytosol | - | V3C99_010763 | -
palmitoyl-CoA:L-carnitine O-palmitoyltransferase | CoA + L-palmitoylcarnitine ⇌ L-carnitine + palmitoyl-CoA | cytosol | - | V3C99_010763 | 1735445, 1988962, 2355017, 6361812, 7892212, 14517221, 9691089, 11790793, 14711372, 11356169, 9344464
MAR02633 | 7-hexadecenoyl-CoA + L-carnitine ⇌ CoA + hexadecenoylcarnitine(9) | cytosol | - | V3C99_010763 | -
palmitoyl-CoA:L-carnitine O-palmitoyltransferase | CoA + palmitoleoyl-carnitine ⇌ L-carnitine + palmitoleoyl-CoA | cytosol | - | V3C99_010763 | 1735445, 1988962, 2355017, 6361812, 7892212
MAR02642 | CoA + heptadecanoylcarnitine ⇌ heptadecanoyl-CoA + L-carnitine | cytosol | - | V3C99_010763 | -
MAR02648 | (10Z)-heptadecenoyl-CoA + L-carnitine ⇌ CoA + heptadecenoylcarnitine(7) | cytosol | - | V3C99_010763 | -
MAR02651 | 9-heptadecenoyl-CoA + L-carnitine ⇌ CoA + heptadecenoylcarnitine(8) | cytosol | - | V3C99_010763 | -
MAR02654 | CoA + stearoylcarnitine ⇌ L-carnitine + stearoyl-CoA | cytosol | - | V3C99_010763 | -
MAR02657 | (13Z)-octadecenoyl-CoA + L-carnitine ⇌ CoA + octadecenoylcarnitine(5) | cytosol | - | V3C99_010763 | -
MAR02660 | CoA + octadecenoylcarnitine(7) ⇌ cis-vaccenoyl-CoA + L-carnitine | cytosol | - | V3C99_010763 | -
MAR02663 | CoA + L-oleoylcarnitine ⇌ L-carnitine + oleoyl-CoA | cytosol | - | V3C99_010763 | 1735445, 1988962, 2355017, 6361812, 7892212
MAR02666 | (9E)-octadecenoyl-CoA + L-carnitine ⇌ (9E)-octadecenoylcarnitine + CoA | cytosol | - | V3C99_010763 | -
MAR02669 | (7Z)-octadecenoyl-CoA + L-carnitine ⇌ CoA + octadecenoylcarnitine(11) | cytosol | - | V3C99_010763 | -
MAR02672 | (6Z,9Z)-octadecadienoyl-CoA + L-carnitine ⇌ (6Z,9Z)-octadecadienoylcarnitine + CoA | cytosol | - | V3C99_010763 | -
MAR02675 | CoA + nonadecanoylcarnitine ⇌ L-carnitine + nonadecanoyl-CoA | cytosol | - | V3C99_010763 | -
MAR02678 | CoA + eicosanoylcarnitine ⇌ eicosanoyl-CoA + L-carnitine | cytosol | - | V3C99_010763 | -
MAR02681 | (13Z)-eicosenoyl-CoA + L-carnitine ⇌ CoA + eicosenoylcarnitine(7) | cytosol | - | V3C99_010763 | -
MAR02684 | (11Z)-eicosenoyl-CoA + L-carnitine ⇌ CoA + eicosenoylcarnitine(9) | cytosol | - | V3C99_010763 | -
MAR02687 | 9-eicosenoyl-CoA + L-carnitine ⇌ CoA + eicosenoylcarnitine(11) | cytosol | - | V3C99_010763 | -
MAR02690 | (8Z,11Z)-eicosadienoyl-CoA + L-carnitine ⇌ (8Z,11Z)-eicosadienoylcarnitine + CoA | cytosol | - | V3C99_010763 | -
MAR02693 | (5Z,8Z,11Z)-eicosatrienoyl-CoA + L-carnitine ⇌ (5Z,8Z,11Z)-eicosatrienoylcarnitine + CoA | cytosol | - | V3C99_010763 | -
MAR02699 | CoA + heneicosanoylcarnitine ⇌ heneicosanoyl-CoA + L-carnitine | cytosol | - | V3C99_010763 | -
MAR02702 | CoA + docosanoylcarnitine ⇌ docosanoyl-CoA + L-carnitine | cytosol | - | V3C99_010763 | -
MAR02705 | (13Z)-docosenoyl-CoA + L-carnitine ⇌ CoA + docosenoylcarnitine | cytosol | - | V3C99_010763 | -
MAR02708 | (11Z)-docosenoyl-CoA + L-carnitine ⇌ CoA + docosenoylcarnitine(11) | cytosol | - | V3C99_010763 | -
MAR02711 | CoA + octadecatrienoylcarnitine ⇌ L-carnitine + linolenoyl-CoA | cytosol | - | V3C99_010763 | -
MAR02714 | (6Z,9Z,12Z,15Z)-octadecatetraenoyl-CoA + L-carnitine ⇌ (6Z,9Z,12Z,15Z)-octadecatetraenoylcarnitine + CoA | cytosol | - | V3C99_010763 | -
MAR02717 | (8Z,11Z,14Z,17Z)-eicosatetraenoyl-CoA + L-carnitine ⇌ (8Z,11Z,14Z,17Z)-eicosatetraenoylcarnitine + CoA | cytosol | - | V3C99_010763 | -
MAR02720 | (5Z,8Z,11Z,14Z,17Z)-eicosapentaenoyl-CoA + L-carnitine ⇌ (5Z,8Z,11Z,14Z,17Z)-eicosapentaenoylcarnitine + CoA | cytosol | - | V3C99_010763 | -
MAR02726 | (7Z,10Z,13Z,16Z,19Z)-docosapentaenoyl-CoA + L-carnitine ⇌ (7Z,10Z,13Z,16Z,19Z)-docosapentaenoylcarnitine + CoA | cytosol | - | V3C99_010763 | -
MAR02730 | (4Z,7Z,10Z,13Z,16Z,19Z)-docosahexaenoyl-CoA + L-carnitine ⇌ CoA + docosahexaenoylcarnitine | cytosol | - | V3C99_010763 | -
MAR02733 | (11Z,14Z,17Z)-eicosatrienoyl-CoA + L-carnitine ⇌ (11Z,14Z,17Z)-eicosatrienoylcarnitine + CoA | cytosol | - | V3C99_010763 | -
MAR02736 | 13,16,19-docosatrienoyl-CoA + L-carnitine ⇌ 13,16,19-docosatrienoylcarnitine + CoA | cytosol | - | V3C99_010763 | -
MAR02739 | 10,13,16,19-docosatetraenoyl-CoA + L-carnitine ⇌ 10,13,16,19-docosatetraenoylcarnitine + CoA | cytosol | - | V3C99_010763 | -
palmitoyl-CoA:L-carnitine O-palmitoyltransferase | CoA + linoleic-carnitine ⇌ L-carnitine + linoleoyl-CoA | cytosol | - | V3C99_010763 | 1735445, 1988962, 2355017, 6361812, 7892212
MAR02746 | CoA + gamma-linolenoylcarnitine ⇌ gamma-linolenoyl-CoA + L-carnitine | cytosol | - | V3C99_010763 | -
MAR02752 | CoA + eicosatrienoylcarnitine ⇌ dihomo-gamma-linolenoyl-CoA + L-carnitine | cytosol | - | V3C99_010763 | -
palmitoyl-CoA:L-carnitine O-palmitoyltransferase | arachidonyl-carnitine + CoA ⇌ arachidonyl-CoA + L-carnitine | cytosol | - | V3C99_010763 | 1735445, 1988962, 2355017, 6361812, 7892212
MAR02759 | (7Z,10Z,13Z,16Z)-docosatetraenoyl-CoA + L-carnitine ⇌ CoA + ocosatetraenoylcarnitine | cytosol | - | V3C99_010763 | -
MAR02762 | (4Z,7Z,10Z,13Z,16Z)-docosapentaenoyl-CoA + L-carnitine ⇌ (4Z,7Z,10Z,13Z,16Z)-docosapentaenoylcarnitine + CoA | cytosol | - | V3C99_010763 | -
MAR02768 | (11Z,14Z)-eicosadienoyl-CoA + L-carnitine ⇌ CoA + eicosadienoylcarnitine | cytosol | - | V3C99_010763 | -
MAR02771 | (13Z,16Z)-docosadienoyl-CoA + L-carnitine ⇌ (13Z,16Z)-docosadienoylcarnitine + CoA + H+ | cytosol | - | V3C99_010763 | -
MAR02774 | 10,13,16-docosatrienoyl-CoA + L-carnitine ⇌ 10,13,16-docosatrienoylcarnitine + CoA | cytosol | - | V3C99_010763 | -
MAR02877 | 12,15,18,21-tetracosatetraenoyl-CoA + L-carnitine ⇌ 12,15,18,21-tetracosatetraenoylcarnitine + CoA | cytosol | - | V3C99_010763 | -
Octanoyl-CoA:L-carnitine O-octanoyltransferase | CoA + L-octanoylcarnitine ⇌ L-carnitine + octanoyl-CoA | cytosol | - | V3C99_010763 | 1735445, 1988962, 2355017, 6361812, 7892212
MAR03521 | 4(R),8-dimethyl-nonanoyl-CoA + L-carnitine ⇌ 4,8-dimethylnonanoylcarnitine + CoA | cytosol | - | - | -
MAR08419 | 2(S),6-dimethyl-heptanoyl-CoA + L-carnitine ⇌ 2,6-dimethylheptanoyl-carnitine + CoA | cytosol | - | - | -